Gut microbiome atlas model msp_1105: Vitamin B6 metabolism
Organism: unclassified Oscillospiraceae (metagenomic species pangenome msp_1105)
5 reactions.
The model file names no subsystems; reactions are grouped by the subsystem or pathway that their identifiers have in BiGG, VMH, KEGG or MetaCyc, so a group may be only a fragment of its pathway.

- ATP + Pyridoxal -> ADP + Pyridoxal phosphate in the cytosol. ATP:pyridoxal 5'-phosphotransferase (EC 2.7.1.35), no gene assigned.
- ATP + Pyridoxol -> ADP + Pyridoxine phosphate in the cytosol. ATP:pyridoxal 5'-phosphotransferase (EC 2.7.1.35), no gene assigned.
- ATP + PM -> ADP + Pyridoxamine phosphate in the cytosol. ATP:pyridoxal 5'-phosphotransferase (EC 2.7.1.35), no gene assigned.
- 2-Oxoglutarate + 4-(Phosphonooxy)-threonine <-> L-Glutamate + 2-Oxo-3-hydroxy-4-phosphobutanoate in the cytosol. O-Phospho-4-hydroxy-L-threonine:2-oxoglutarate aminotransferase (EC 2.6.1.52), no gene assigned.
- H2O + 4-(Phosphonooxy)-threonine -> Phosphate + H+ + 4-Hydroxy-L-threonine in the cytosol. O-Phospho-4-hydroxy-L-threonine phospho-lyase (adding water) (EC 4.2.3.1), no gene assigned.